A KEGG organism pathway
Organism: Roseomonas fluvialis (Prokaryotes > Bacteria > Alphaproteobacteria > Roseomonas)
Genes are placed on KEGG's reference pathway by orthology. The organism may not use every step.
Only part of this genome's gene assignments is listed here.

## Genes
Rmf_02110: GTP cyclohydrolase-2 [K01497; EC 3.5.4.25]
Rmf_17780: 3-deoxy-7-phosphoheptulonate synthase [K01626; EC 2.5.1.54]
trpE (Rmf_32370): anthranilate synthase component I [K01657; EC 4.1.3.27]
trpG (Rmf_32430): anthranilate synthase component II [K01658; EC 4.1.3.27]
Rmf_23910: ABC transporter ATP-binding protein [K01996]
Rmf_34540: branched-chain amino acid ABC transporter permease [K01998]
Rmf_20090: ABC transporter permease [K01999]
Rmf_23350: ABC transporter substrate-binding protein [K01999]
Rmf_23930: ABC transporter permease [K01999]
Rmf_42230: ABC transporter substrate-binding protein [K01999]
Rmf_45910: ABC transporter substrate-binding protein [K01999]
Rmf_45470: peptide ABC transporter ATP-binding protein [K02031]
Rmf_46770: ABC transporter substrate-binding protein [K02035]
Rmf_01000: ABC transporter permease [K02053]
secA (Rmf_07910): protein translocase subunit SecA [K03070; EC 7.4.2.8]
secB (Rmf_03270): protein-export protein SecB [K03071]
secE (Rmf_41310): protein translocase subunit SecE [K03073]
Rmf_32330: hypothetical protein [K03075]
secY (Rmf_40950): protein translocase subunit SecY [K03076]
ffh (Rmf_33540): signal recognition particle protein [K03106; EC 3.6.5.4]
Rmf_09320: hypothetical protein [K03110]
Rmf_26400: hypothetical protein [K03210]
yidC (Rmf_10030): membrane protein insertase YidC [K03217]
Rmf_24820: host factor-I protein [K03666]
Rmf_50140: trans-2,3-dihydro-3-hydroxyanthranilate isomerase [K06998; EC 5.3.3.17]
trbL1_1 (Rmf_15630): conjugal transfer protein TrbL [K07344]
trbL1_2 (Rmf_43590): conjugal transfer protein TrbL [K07344]
Rmf_03650: two-component system, OmpR family, KDP operon response regulator KdpE [K07667]
Rmf_23640: Fur family transcriptional regulator, zinc uptake regulator [K09823]
Rmf_16520: oligopeptide transport system ATP-binding protein [K10823]
Rmf_19400: diaminohydroxyphosphoribosylaminopyrimidine deaminase / 5-amino-6-(5-phosphoribosylamino)uracil reductase [K11752; EC 3.5.4.26, 1.1.1.193]
Rmf_25850: protein translocase subunit SecDF [K12257]
Rmf_16510: oligopeptide transport system ATP-binding protein [K15583]
Rmf_15620: conjugal transfer protein TrbJ [K20266]
Rmf_43580: conjugal transfer protein TrbJ [K20266]
trbB_1 (Rmf_15580): P-type conjugative transfer ATPase TrbB [K20527; EC 7.4.2.8]
trbB_2 (Rmf_43540): P-type conjugative transfer ATPase TrbB [K20527; EC 7.4.2.8]
Rmf_15590: conjugal transfer protein TrbC [K20528]
Rmf_43550: conjugal transfer protein TrbC [K20528]
Rmf_15600: conjugal transfer protein [K20529]
Rmf_43560: conjugal transfer protein [K20529]
Rmf_15610: conjugal transfer protein TrbE [K20530; EC 7.4.2.8]
Rmf_43570: conjugal transfer protein TrbE [K20530; EC 7.4.2.8]
Rmf_15640: conjugal transfer protein TrbF [K20531]
Rmf_43600: conjugal transfer protein TrbF [K20531]
trbG_1 (Rmf_15650): P-type conjugative transfer protein TrbG [K20532]
trbG_2 (Rmf_43610): P-type conjugative transfer protein TrbG [K20532]
Rmf_15660: conjugal transfer protein TraI [K20533]
Rmf_43620: conjugal transfer protein TraI [K20533]

Name of this pathway: Quorum sensing - Roseomonas fluvialis
KEGG pathway rfl02024
Class: Cellular Processes > Cellular community - prokaryotes
